# Styrene degradation - Idiomarina sp. X4
KEGG pathway idi00643
Organism: Idiomarina sp. X4 (Prokaryotes > Bacteria > other Gammaproteobacteria > Idiomarina)
Derived from the reference map by orthology, which does not show that the pathway is active here.
Class: Metabolism > Xenobiotics biodegradation and metabolism

## Reactions
  Homogentisate => 4-Maleylacetoacetate. Homogentisate + Oxygen <=> 4-Maleylacetoacetate (R02519, EC 1.13.11.5). Catalysed by homogentisate 1,2-dioxygenase: CWC33_12525.
  4-Maleylacetoacetate <=> 4-Fumarylacetoacetate (R03181, EC 5.2.1.2). Catalysed by maleylacetoacetate isomerase: maiA (CWC33_12515).
  4-Fumarylacetoacetate => Fumarate + Acetoacetate. Acetoacetate + Fumarate <=> 4-Fumarylacetoacetate + H2O (R01364, EC 3.7.1.2). Catalysed by fumarylacetoacetate (FAA) hydrolase: CWC33_12520.
